Organism: Advenella kashmirensis W13003. Proteins placed by automatic annotation (unreviewed entries).

Sub-pathway: heme O from protoheme
Step 1 of 1: heme o synthase (EC 2.5.1.141). Genes: ctaB (W822_09550, V8QSY4)
  heme b + (2E,6E)-farnesyl diphosphate + H2O = Fe(II)-heme o + diphosphate [RHEA:28070]

Pathway: heme O biosynthesis (porphyrin-containing compound metabolism) in Advenella kashmirensis W13003.
